ABC transporters - Haematobacter massiliensis
KEGG pathway hml02010
Organism: Haematobacter massiliensis (Prokaryotes > Bacteria > Alphaproteobacteria > Haematobacter)
Derived from the reference map by orthology, which does not show that the pathway is active here.
Class: Environmental Information Processing > Membrane transport

Interactions and regulation (reference wiring, genes placed by orthology)
  Key: -> activation, -| inhibition, => induced expression, =| repressed expression, --- binding, -+- dissociation, ..> indirect effect, -/- lost interaction, ... state change.
  Sulfate/Thiosulfate is linked to the complex of cysA + cysW + cysT + HmaOT1_07495 [cysP] (relation type not given)
  Orthophosphate is linked to the complex of HmaOT1_05570 [pstB] + pstA + pstC + HmaOT1_05555 [pstS] (relation type not given)
  Nitrate/Nitrite/Cyanate is linked to the complex of HmaOT1_18980 [nrtC] + HmaOT1_18975 [nrtB] + HmaOT1_18970 [nrtA] (relation type not given)
  Orthophosphoric monoester is linked to the complex of phnC/HmaOT1_19650 [phnC]/HmaOT1_15525 [phnC] + phnE + phnD/HmaOT1_19645 [phnD] (relation type not given)
  Taurine is linked to the complex of HmaOT1_14305 [tauB] + HmaOT1_14300 [tauC] + tauA (relation type not given)
  Alkanesulfonate is linked to the complex of HmaOT1_16210 [ssuB] group (HmaOT1_16210 [ssuB], HmaOT1_18555 [ssuB], HmaOT1_13810 [ssuB], HmaOT1_14400 [ssuB]) + HmaOT1_16205 [ssuC] group (HmaOT1_16205 [ssuC], HmaOT1_18550 [ssuC], HmaOT1_13815 [ssuC], HmaOT1_13820 [ssuC], HmaOT1_14405 [ssuC]) + HmaOT1_16195 [ssuA] group (HmaOT1_16195 [ssuA], HmaOT1_18545 [ssuA], HmaOT1_13825 [ssuA], HmaOT1_14410 [ssuA]) (relation type not given)
  4-Amino-5-hydroxymethyl-2-methylpyrimidine/N-Formyl-4-amino-5-aminomethyl-2-methylpyrimidine is linked to the complex of HmaOT1_16710 [thiZ] + HmaOT1_16705 [thiX] + HmaOT1_16720 [thiY] (relation type not given)
  Spermidine/Putrescine is linked to the complex of HmaOT1_18840 [potA]/HmaOT1_07450 [potA]/HmaOT1_14220 [potA] + HmaOT1_18845 [potB]/HmaOT1_07440 [potB]/HmaOT1_14225 [potB] + HmaOT1_18850 [potC]/HmaOT1_07445 [potC]/HmaOT1_14230 [potC] + HmaOT1_18855 [potD]/HmaOT1_14235 [potD]/HmaOT1_08540 [potD] (relation type not given)
  Thiamine is linked to the complex of HmaOT1_12090 [thiQ] + HmaOT1_12095 [thiP] + HmaOT1_12100 [thiB] (relation type not given)
  Fe3+ is linked to the complex of HmaOT1_15435 [afuC] + HmaOT1_15415 [afuB] + HmaOT1_15420 [afuA] (relation type not given)
  Molybdate is linked to the complex of modC + modB + modA (relation type not given)
  L-Amino acid is linked to the complex of HmaOT1_10595 [aapP] + HmaOT1_10600 [aapM] + HmaOT1_10605 [aapQ] + HmaOT1_10610 [aapJ] (relation type not given)
  Lipoprotein is linked to the complex of HmaOT1_08615 [lolD] + HmaOT1_08620 [lolC_E_F] (relation type not given)
  Lipopolysaccharide is linked to the complex of lptG + lptF (relation type not given)
  Heme is linked to the complex of ccmA + ccmB + HmaOT1_09725 [ccmC] (relation type not given)
  Maltose/Maltodextrin is linked to HmaOT1_13505 [msmX] (relation type not given)
  Betaine/Choline/L-Proline is linked to the complex of choV/HmaOT1_14530 [proV]/HmaOT1_17830 [proV] + choW/HmaOT1_14525 [proW]/HmaOT1_17835 [proW] + choX/proX/HmaOT1_14520 [proX] (relation type not given)
  Galactose oligosaccharide/Cyclomaltodextrin/Maltodextrin is linked to HmaOT1_13505 [msmX] (relation type not given)
  L-Valine/L-Leucine/L-Isoleucine is linked to the complex of HmaOT1_09255 [livF] group (HmaOT1_09255 [livF], HmaOT1_13855 [livF], HmaOT1_14135 [livF], HmaOT1_18705 [livF], HmaOT1_14340 [livF], HmaOT1_07885 [livF], HmaOT1_16870 [livF], HmaOT1_17135 [livF]) + HmaOT1_14350 [livG] group (HmaOT1_14350 [livG], HmaOT1_14345 [livG], HmaOT1_17130 [livG], HmaOT1_07880 [livG], HmaOT1_13860 [livG], HmaOT1_14140 [livG], HmaOT1_18710 [livG], HmaOT1_16865 [livG], HmaOT1_09280 [livG]) + HmaOT1_09265 [livM] group (HmaOT1_14350 [livG], HmaOT1_09265 [livM], HmaOT1_13865 [livM], HmaOT1_14145 [livM], HmaOT1_18695 [livM], HmaOT1_07900 [livM], HmaOT1_16860 [livM], HmaOT1_17145 [livM]) + HmaOT1_14355 [livH] group (HmaOT1_14355 [livH], HmaOT1_17140 [livH], HmaOT1_07895 [livH], HmaOT1_13870 [livH], HmaOT1_14150 [livH], HmaOT1_18700 [livH], HmaOT1_16855 [livH], HmaOT1_09270 [livH]) + HmaOT1_17325 [livK] group (HmaOT1_17325 [livK], HmaOT1_17115 [livK], HmaOT1_17120 [livK], HmaOT1_17125 [livK], HmaOT1_07875 [livK], HmaOT1_13875 [livK], HmaOT1_13890 [livK], HmaOT1_14155 [livK], HmaOT1_18715 [livK], HmaOT1_14925 [livK], HmaOT1_16850 [livK], HmaOT1_09260 [livK], HmaOT1_14360 [livK]) (relation type not given)
  Melibiose/Raffinose/Isomaltotriose is linked to HmaOT1_13505 [msmX] (relation type not given)
  Mannitol/D-Sorbitol is linked to HmaOT1_13505 [msmX] (relation type not given)
  D-Methionine is linked to the complex of HmaOT1_18205 [metN] + HmaOT1_18210 [metI] + HmaOT1_18215 [metQ] (relation type not given)
  Urea is linked to the complex of urtE + urtD + urtC + urtB + urtA (relation type not given)
  Sucrose/Maltose/alpha,alpha-Trehalose is linked to HmaOT1_13505 [msmX] (relation type not given)
  Oligopeptide is linked to the complex of HmaOT1_17600 [oppF] + HmaOT1_17595 [oppC] + HmaOT1_17590 [oppB] + HmaOT1_17585 [oppA] (relation type not given)
  Dipeptide/Heme/5-Aminolevulinate is linked to the complex of HmaOT1_08480 [dppF] + HmaOT1_08475 [dppD] + HmaOT1_08470 [dppC] + HmaOT1_08465 [dppB] + HmaOT1_08460 [dppA] (relation type not given)
  Cellobiose is linked to HmaOT1_13505 [msmX] (relation type not given)
  alpha-1,5-L-Arabinobiose/alpha-1,5-L-Arabinotriose/alpha-1,5-L-Arabinotetraose is linked to HmaOT1_13505 [msmX] (relation type not given)
  Chitobiose is linked to HmaOT1_13505 [msmX] (relation type not given)
  Phospholipid is linked to the complex of HmaOT1_16400 [mlaF]/HmaOT1_02050 [mlaF] + HmaOT1_16395 [mlaE]/HmaOT1_02055 [mlaE] + HmaOT1_13095 [mlaC] + HmaOT1_16405 [mlaD]/HmaOT1_04160 [mlaD] (relation type not given)
  Coelichelin/Fe-enterobactin is linked to the complex of HmaOT1_15495 [fagD] + HmaOT1_15490 [fepD] + HmaOT1_15480 [fepC] + HmaOT1_15485 [fepG] (relation type not given)
  D-Glucose/D-Mannose is linked to HmaOT1_13505 [msmX] (relation type not given)
  Adenosine/Inosine/Uridine is linked to the complex of HmaOT1_11215 [bmpA]/HmaOT1_15025 [bmpA]/HmaOT1_10365 [bmpA] + HmaOT1_10360 [nupC]/HmaOT1_15005 [nupC]/HmaOT1_11230 [nupC] + HmaOT1_15015 [nupA]/HmaOT1_10350 [nupA]/HmaOT1_11220 [nupA] + HmaOT1_11225 [nupB]/HmaOT1_10355 [nupB]/HmaOT1_15010 [nupB] (relation type not given)
  Zinc cation is linked to the complex of HmaOT1_13445 [znuC] + HmaOT1_13450 [znuB] + HmaOT1_13435 [znuA] (relation type not given)
  Fe2+/Manganese is linked to the complex of HmaOT1_17035 [sitB] + HmaOT1_17045 [sitD] + HmaOT1_17040 [sitC] + HmaOT1_17030 [sitA] (relation type not given)
  D-Xylose is linked to the complex of HmaOT1_14120 [xylG] + HmaOT1_14115 [xylH] + HmaOT1_14125 [xylF] (relation type not given)
  Biotin is linked to HmaOT1_00990 [bioY] (relation type not given)
  D-Fructose is linked to the complex of HmaOT1_16995 [frcA] + HmaOT1_17000 [frcC] + HmaOT1_17005 [frcB] (relation type not given)
  Biotin is linked to HmaOT1_00990 [bioY] (relation type not given)
  sn-Glycerol 3-phosphate is linked to the complex of HmaOT1_09045 [ugpC] + ugpE + ugpA + ugpB (relation type not given)
  Glycerol is linked to the complex of HmaOT1_19105 [glpS] + HmaOT1_19090 [glpQ] + HmaOT1_19095 [glpP] + HmaOT1_19080 [glpV] + HmaOT1_19100 [glpT] (relation type not given)

Genes
  HmaOT1_07495: sulfate ABC transporter substrate-binding protein [K02048]
  HmaOT1_06075: sulfate ABC transporter substrate-binding protein [K23163]
  cysT (HmaOT1_07500): sulfate ABC transporter permease subunit CysT [K02046]
  cysT (HmaOT1_06070): sulfate ABC transporter permease subunit CysT [K02046]
  cysW (HmaOT1_07505): sulfate ABC transporter permease subunit CysW [K02047]
  cysW (HmaOT1_06065): sulfate ABC transporter permease subunit CysW [K02047]
  cysA (HmaOT1_07490): sulfate ABC transporter ATP-binding protein [K02045; EC 7.3.2.3]
  cysA (HmaOT1_06060): sulfate ABC transporter ATP-binding protein [K02045; EC 7.3.2.3]
  HmaOT1_18970: nitrate ABC transporter substrate-binding protein [K15576]
  HmaOT1_18975: ABC transporter permease [K15577]
  HmaOT1_18980: ABC transporter ATP-binding protein [K15578; EC 7.3.2.4]
  tauA (HmaOT1_14310): taurine ABC transporter substrate-binding protein [K15551]
  HmaOT1_14300: ABC transporter permease subunit [K15552]
  HmaOT1_14305: ABC transporter ATP-binding protein [K10831; EC 7.6.2.7]
  HmaOT1_16195: aliphatic sulfonate ABC transporter substrate-binding protein [K15553]
  HmaOT1_18545: ABC transporter substrate-binding protein [K15553]
  HmaOT1_13825: transporter substrate-binding domain-containing protein [K15553]
  HmaOT1_14410: ABC transporter substrate-binding protein [K15553]
  HmaOT1_16205: ABC transporter permease subunit [K15554]
  HmaOT1_18550: ABC transporter permease subunit [K15554]
  HmaOT1_13815: ABC transporter permease [K15554]
  HmaOT1_13820: ABC transporter permease [K15554]
  HmaOT1_14405: ABC transporter permease [K15554]
  HmaOT1_16210: ATP-binding cassette domain-containing protein [K15555; EC 7.6.2.14]
  HmaOT1_18555: ABC transporter ATP-binding protein [K15555; EC 7.6.2.14]
  HmaOT1_13810: ABC transporter ATP-binding protein [K15555; EC 7.6.2.14]
  HmaOT1_14400: ABC transporter ATP-binding protein [K15555; EC 7.6.2.14]
  HmaOT1_16720: ABC transporter ATP-binding protein [K15598]
  HmaOT1_16705: ABC transporter permease [K15599]
  HmaOT1_16710: ATP-binding cassette domain-containing protein [K15600]
  modA (HmaOT1_17260): molybdate ABC transporter substrate-binding protein [K02020]
  modA (HmaOT1_11155): molybdate ABC transporter substrate-binding protein [K02020]
  modB (HmaOT1_17265): molybdate ABC transporter permease subunit [K02018]
  modC (HmaOT1_17270): molybdenum ABC transporter ATP-binding protein [K02017; EC 7.3.2.5]
  HmaOT1_15420: extracellular solute-binding protein [K02012]
  HmaOT1_15415: iron ABC transporter permease [K02011]
  HmaOT1_15435: ABC transporter ATP-binding protein [K02010; EC 7.2.2.7]
  HmaOT1_12100: thiamine ABC transporter substrate binding subunit [K02064]
  HmaOT1_12095: thiamine/thiamine pyrophosphate ABC transporter permease ThiP [K02063]
  HmaOT1_12090: ATP-binding cassette domain-containing protein [K02062; EC 7.6.2.15]
  HmaOT1_18855: extracellular solute-binding protein [K11069]
  HmaOT1_14235: extracellular solute-binding protein [K11069]
  HmaOT1_08540: extracellular solute-binding protein [K11069]
  HmaOT1_18850: ABC transporter permease [K11070]
  HmaOT1_07445: ABC transporter permease [K11070]
  HmaOT1_14230: ABC transporter permease [K11070]
  HmaOT1_18845: ABC transporter permease [K11071]
  HmaOT1_07440: ABC transporter permease [K11071]
  HmaOT1_14225: ABC transporter permease [K11071]
  HmaOT1_18840: ABC transporter ATP-binding protein [K11072; EC 7.6.2.11]
  HmaOT1_07450: ABC transporter ATP-binding protein [K11072; EC 7.6.2.11]
  HmaOT1_14220: ABC transporter ATP-binding protein [K11072; EC 7.6.2.11]
  choX (HmaOT1_17635): choline ABC transporter substrate-binding protein [K02002]
  HmaOT1_14520: ABC transporter substrate-binding protein [K02002]
  choX (HmaOT1_05520): choline ABC transporter substrate-binding protein [K02002]
  proX (HmaOT1_17840): proline/glycine betaine ABC transporter substrate-binding protein ProX [K02002]
  HmaOT1_14525: proline/glycine betaine ABC transporter permease [K02001]
  choW (HmaOT1_05515): choline ABC transporter permease subunit [K02001]
  HmaOT1_17835: proline/glycine betaine ABC transporter permease [K02001]
  HmaOT1_14530: glycine betaine/L-proline ABC transporter ATP-binding protein [K02000; EC 7.6.2.9]
  choV (HmaOT1_05510): choline ABC transporter ATP-binding protein [K02000; EC 7.6.2.9]
  HmaOT1_17830: glycine betaine/L-proline ABC transporter ATP-binding protein [K02000; EC 7.6.2.9]
  HmaOT1_13505: ABC transporter ATP-binding protein [K10112; EC 7.5.2.-]
  HmaOT1_13095: ABC transporter substrate-binding protein [K07323]
  HmaOT1_16405: MCE family protein [K02067]
  HmaOT1_04160: outer membrane lipid asymmetry maintenance protein MlaD [K02067]
  HmaOT1_16395: MlaE family lipid ABC transporter permease subunit [K02066]
  HmaOT1_02055: ABC transporter permease [K02066]
  HmaOT1_16400: ABC transporter ATP-binding protein [K02065]
  HmaOT1_02050: ATP-binding cassette domain-containing protein [K02065]
  HmaOT1_11215: BMP family ABC transporter substrate-binding protein [K07335]
  HmaOT1_15025: BMP family ABC transporter substrate-binding protein [K07335]
  HmaOT1_10365: BMP family ABC transporter substrate-binding protein [K07335]
  HmaOT1_11225: ABC transporter permease [K23535]
  HmaOT1_10355: ABC transporter permease [K23535]
  HmaOT1_15010: ABC transporter permease [K23535]
  HmaOT1_10360: ABC transporter permease [K23536]
  HmaOT1_15005: ABC transporter permease [K23536]
  HmaOT1_11230: ABC transporter permease [K23536]
  HmaOT1_15015: ABC transporter ATP-binding protein [K23537]
  HmaOT1_10350: ABC transporter ATP-binding protein [K23537]
  HmaOT1_11220: ABC transporter ATP-binding protein [K23537]
  HmaOT1_14125: sugar ABC transporter substrate-binding protein [K10543]
  HmaOT1_14115: sugar ABC transporter permease [K10544]
  HmaOT1_14120: sugar ABC transporter ATP-binding protein [K10545; EC 7.5.2.10]
  HmaOT1_17005: sugar ABC transporter substrate-binding protein [K10552]
  HmaOT1_17000: ABC transporter permease [K10553]
  HmaOT1_16995: sugar ABC transporter ATP-binding protein [K10554]
  HmaOT1_19080: carbohydrate ABC transporter substrate-binding protein [K17321]
  HmaOT1_19095: sugar ABC transporter permease [K17322]
  HmaOT1_19090: carbohydrate ABC transporter permease [K17323]
  HmaOT1_19105: ABC transporter ATP-binding protein [K17324]
  HmaOT1_19100: ABC transporter ATP-binding protein [K17325]
  ugpB (HmaOT1_09060): sn-glycerol-3-phosphate ABC transporter substrate-binding protein UgpB [K05813]
  ugpA (HmaOT1_09055): sn-glycerol-3-phosphate ABC transporter permease UgpA [K05814]
  ugpE (HmaOT1_09050): sn-glycerol-3-phosphate ABC transporter permease UgpE [K05815]
  HmaOT1_09045: sn-glycerol-3-phosphate import ATP-binding protein UgpC [K05816; EC 7.6.2.10]
  HmaOT1_05555: phosphonate ABC transporter substrate-binding protein [K02040]
  pstC (HmaOT1_05560): phosphate ABC transporter permease subunit PstC [K02037]
  pstA (HmaOT1_05565): phosphate ABC transporter permease PstA [K02038]
  HmaOT1_05570: phosphate ABC transporter ATP-binding protein [K02036; EC 7.3.2.1]
  HmaOT1_19645: phosphonate-binding protein [K02044]
  phnD (HmaOT1_15520): phosphonate ABC transporter substrate-binding protein [K02044]
  phnE (HmaOT1_19655): phosphonate ABC transporter, permease protein PhnE [K02042]
  phnE (HmaOT1_19665): phosphonate ABC transporter, permease protein PhnE [K02042]
  phnE (HmaOT1_19670): phosphonate ABC transporter, permease protein PhnE [K02042]
  phnE (HmaOT1_15515): phosphonate ABC transporter, permease protein PhnE [K02042]
  HmaOT1_19650: ATP-binding cassette domain-containing protein [K02041; EC 7.3.2.2]
  phnC (HmaOT1_19680): phosphonate ABC transporter ATP-binding protein [K02041; EC 7.3.2.2]
  HmaOT1_15525: phosphonate ABC transporter ATP-binding protein [K02041; EC 7.3.2.2]
  HmaOT1_10610: amino acid ABC transporter substrate-binding protein [K09969]
  HmaOT1_10605: ABC transporter permease subunit [K09970]
  HmaOT1_10600: amino acid ABC transporter permease [K09971]
  HmaOT1_10595: amino acid ABC transporter ATP-binding protein [K09972; EC 7.4.2.1]
  HmaOT1_17325: ABC transporter substrate-binding protein [K01999]
  HmaOT1_17115: ABC transporter substrate-binding protein [K01999]
  HmaOT1_17120: ABC transporter substrate-binding protein [K01999]
  HmaOT1_17125: ABC transporter substrate-binding protein [K01999]
  HmaOT1_07875: branched-chain amino acid ABC transporter substrate-binding protein [K01999]
  HmaOT1_13875: ABC transporter substrate-binding protein [K01999]
  HmaOT1_13890: ABC transporter substrate-binding protein [K01999]
  HmaOT1_14155: ABC transporter substrate-binding protein [K01999]
  HmaOT1_18715: ABC transporter permease [K01999]
  HmaOT1_14925: ABC transporter substrate-binding protein [K01999]
  HmaOT1_16850: amino acid ABC transporter substrate-binding protein [K01999]
  HmaOT1_09260: ABC transporter substrate-binding protein [K01999]
  HmaOT1_14360: ABC transporter substrate-binding protein [K01999]
  HmaOT1_14355: branched-chain amino acid ABC transporter permease [K01997]
  HmaOT1_17140: branched-chain amino acid ABC transporter permease [K01997]
  HmaOT1_07895: branched-chain amino acid ABC transporter permease [K01997]
  HmaOT1_13870: branched-chain amino acid ABC transporter permease [K01997]
  HmaOT1_14150: branched-chain amino acid ABC transporter permease [K01997]
  HmaOT1_18700: branched-chain amino acid ABC transporter permease [K01997]
  HmaOT1_16855: branched-chain amino acid ABC transporter permease [K01997]
  HmaOT1_09270: branched-chain amino acid ABC transporter permease [K01997]
  HmaOT1_14350: branched-chain amino acid ABC transporter permease [K01995, K01998]
  HmaOT1_09265: branched-chain amino acid ABC transporter permease [K01998]
  HmaOT1_13865: branched-chain amino acid ABC transporter permease [K01998]
  HmaOT1_14145: branched-chain amino acid ABC transporter permease [K01998]
  HmaOT1_18695: branched-chain amino acid ABC transporter permease [K01998]
  HmaOT1_07900: branched-chain amino acid ABC transporter permease [K01998]
  HmaOT1_16860: branched-chain amino acid ABC transporter permease [K01998]
  HmaOT1_17145: branched-chain amino acid ABC transporter permease [K01998]
  HmaOT1_14345: ABC transporter ATP-binding protein [K01995]
  HmaOT1_17130: ABC transporter ATP-binding protein [K01995]
  HmaOT1_07880: ABC transporter ATP-binding protein [K01995]
  HmaOT1_13860: ABC transporter ATP-binding protein [K01995]
  HmaOT1_14140: ABC transporter ATP-binding protein [K01995]
  HmaOT1_18710: ABC transporter ATP-binding protein [K01995]
  HmaOT1_16865: ABC transporter ATP-binding protein [K01995]
  HmaOT1_09280: ABC transporter ATP-binding protein [K01995]
  HmaOT1_09255: ABC transporter ATP-binding protein [K01996]
  HmaOT1_13855: ABC transporter ATP-binding protein [K01996]
  HmaOT1_14135: ABC transporter ATP-binding protein [K01996]
  HmaOT1_18705: ABC transporter ATP-binding protein [K01996]
  HmaOT1_14340: ABC transporter ATP-binding protein [K01996]
  HmaOT1_07885: ABC transporter ATP-binding protein [K01996]
  HmaOT1_16870: ABC transporter ATP-binding protein [K01996]
  HmaOT1_17135: ABC transporter ATP-binding protein [K01996]
  HmaOT1_18215: MetQ/NlpA family ABC transporter substrate-binding protein [K02073]
  HmaOT1_18210: ABC transporter permease [K02072]
  HmaOT1_18205: methionine ABC transporter ATP-binding protein [K02071]
  urtA (HmaOT1_10055): urea ABC transporter substrate-binding protein [K11959]
  urtB (HmaOT1_10060): urea ABC transporter permease subunit UrtB [K11960]
  urtC (HmaOT1_10065): urea ABC transporter permease subunit UrtC [K11961]
  urtD (HmaOT1_10070): urea ABC transporter ATP-binding protein UrtD [K11962]
  urtE (HmaOT1_10075): urea ABC transporter ATP-binding subunit UrtE [K11963]
  HmaOT1_17585: peptide ABC transporter substrate-binding protein [K15580]
  HmaOT1_17590: ABC transporter permease subunit [K15581]
  HmaOT1_17595: ABC transporter permease subunit [K15582]
  HmaOT1_17600: ABC transporter ATP-binding protein [K10823, K15583]
  HmaOT1_08460: ABC transporter substrate-binding protein [K12368]
  HmaOT1_08465: ABC transporter permease subunit [K12369]
  HmaOT1_08470: ABC transporter permease subunit [K12370]
  HmaOT1_08475: ABC transporter ATP-binding protein [K12371]
  HmaOT1_08480: ATP-binding cassette domain-containing protein [K12372]
  HmaOT1_12635: ABC transporter substrate-binding protein [K13893]
  yejB (HmaOT1_12630): microcin C ABC transporter permease YejB [K13894]
  HmaOT1_12625: ABC transporter permease [K13895]
  HmaOT1_12620: ABC transporter ATP-binding protein [K13896]
  HmaOT1_15495: iron-siderophore ABC transporter substrate-binding protein [K25286]
  HmaOT1_15490: iron ABC transporter permease [K23186]
  HmaOT1_15485: iron ABC transporter permease [K23187]
  HmaOT1_15480: ABC transporter ATP-binding protein [K23188; EC 7.2.2.17, 7.2.2.-]
  HmaOT1_13435: zinc ABC transporter substrate-binding protein [K09815]
  HmaOT1_13450: hypothetical protein [K09816]
  HmaOT1_13445: metal ABC transporter ATP-binding protein [K09817; EC 7.2.2.20]
  HmaOT1_17030: metal ABC transporter substrate-binding protein [K11604]
  HmaOT1_17040: metal ABC transporter permease [K11605]
  HmaOT1_17045: hypothetical protein [K11606]
  HmaOT1_17035: ATP-binding cassette domain-containing protein [K11607]
  HmaOT1_00990: biotin transporter BioY [K03523]
  HmaOT1_08620: lipoprotein-releasing ABC transporter permease subunit [K09808]
  HmaOT1_08615: ABC transporter ATP-binding protein [K09810; EC 7.6.2.-]
  HmaOT1_09725: heme ABC transporter permease [K02195]
  ccmB (HmaOT1_09730): heme exporter protein CcmB [K02194]
  ccmA (HmaOT1_09735): heme ABC exporter ATP-binding protein CcmA [K02193; EC 7.6.2.5]
  lptF (HmaOT1_09125): LPS export ABC transporter permease LptF [K07091]
  lptG (HmaOT1_09130): LPS export ABC transporter permease LptG [K11720]
  HmaOT1_06625: cell division protein FtsX [K09811]
  HmaOT1_06620: ATP-binding cassette domain-containing protein [K09812]
  HmaOT1_09365: ABC transporter ATP-binding protein [K11085; EC 7.5.2.6]
  HmaOT1_09100: ABC transporter ATP-binding protein/permease [K24821]
  HmaOT1_03080: ABC transporter ATP-binding protein [K18893]
  HmaOT1_00155: type I secretion system permease/ATPase [K12536]
  HmaOT1_01150: ATP-binding cassette domain-containing protein [K16012]
  HmaOT1_18050: ATP-binding cassette domain-containing protein [K16012]
  HmaOT1_01145: ATP-binding cassette domain-containing protein [K16013]
  cydD (HmaOT1_18055): thiol reductant ABC exporter subunit CydD [K16013]
  macB (HmaOT1_17100): MacB family efflux pump subunit [K05685; EC 7.6.2.-]
